Clusters of the STRING functional association network
Organism: Sulfurihydrogenibium azorense

Mostly uncharacterized, incl. Protein of unknown function DUF505, and GNAT domain: ACN98191.1 (Putative mrp protein homolog); ACN99457.1 (Conserved hypothetical protein); lepB (Signal peptidase I); ACN99460.1 (Thermonuclease (TNase) (Micrococcal nuclease)(Staphylococcal nuclease)); ACN99621.1 (Diguanylate cyclase/phosphodiesterase); ACN99272.1 (Conserved hypothetical protein); ACN98284.1 (Hypothetical protein); ACN99686.1 (Bifunctional protein argHA); ACN99361.1 (Heat shock protein, Hsp20 family); ACN98375.1 (DnaK suppressor protein); ACN99344.1 (Hypothetical protein); ACN99138.1 (Conserved hypothetical protein); ACN98828.1 (Molybdenum transport regulatory protein, LysR family); ACN98312.1 (Putative NADH dehydrogenase subunit 6); ACN99642.1 (Transcriptional regulator, Sir2 family); ACN99235.1 (Conserved hypothetical protein); ACN98476.1 (Conserved hypothetical protein)
Mixed, incl. GNAT domain, and HSP20-like chaperone: ACN99621.1 (Diguanylate cyclase/phosphodiesterase); ACN99272.1 (Conserved hypothetical protein); ACN98284.1 (Hypothetical protein); ACN99686.1 (Bifunctional protein argHA); ACN99361.1 (Heat shock protein, Hsp20 family); ACN98375.1 (DnaK suppressor protein)
Mixed, incl. NAD+ binding, and Molybdenum ion binding: ACN99344.1 (Hypothetical protein); ACN99138.1 (Conserved hypothetical protein); ACN98828.1 (Molybdenum transport regulatory protein, LysR family); ACN98312.1 (Putative NADH dehydrogenase subunit 6); ACN99642.1 (Transcriptional regulator, Sir2 family)
Mixed, incl. L-serine biosynthetic process, and Transposase, IS4-like: ACN98289.1 (Identified by match to protein family HMM PF00300); ACN99715.1 (Hypothetical protein); ACN98790.1 (Putative transposase, IS4); ACN99708.1 (Soluble hydrogenase 42 kDa subunit (Tritium exchangesubunit)); ACN98114.1 (Identified by match to protein family HMM PF00300); ACN98528.1 (Fkbp-type peptidyl-prolyl cis-trans isomerase ilpa (ppiase) (rotamase))
Mixed, incl. Pilus organization, and glycyl-tRNA aminoacylation: pilD (Type IV prepilin leader peptidase); ACN99550.1 (Pilin biogenesis protein); ACN98555.1 (Twitching mobility protein); ACN99679.1 (Type IV pilus assembly protein TapB); ACN98498.1 (Hypothetical protein); ACN99206.1 (Putative lipoprotein); ACN98877.1 (Putative phosphate regulon sensor protein); ACN98402.1 (Transcriptional activator protein CopR); ACN98819.1 (Putative zinc metalloprotease); ACN99334.1 (Conserved hypothetical protein); ACN98475.1 (Putative OmpA/MotB); ACN98975.1 (TPR domain protein); ACN98271.1 (Conserved hypothetical protein); ACN99677.1 (Identified by match to protein family HMM PF04055); glyQ (glycyl-tRNA synthetase, alpha subunit); glyS (glycyl-tRNA synthetase, beta subunit); ACN98101.1 (Hypothetical protein); ACN99388.1 (Fimbrial assembly protein (PilN)); ACN98201.1 (Hypothetical protein); ACN98725.1 (Hypothetical protein); ACN98423.1 (PilQ)
Mixed, incl. glycyl-tRNA aminoacylation, and Two-component regulatory system: ACN98498.1 (Hypothetical protein); ACN99206.1 (Putative lipoprotein); ACN98877.1 (Putative phosphate regulon sensor protein); ACN98402.1 (Transcriptional activator protein CopR); ACN98819.1 (Putative zinc metalloprotease); ACN99334.1 (Conserved hypothetical protein); ACN98475.1 (Putative OmpA/MotB); ACN98975.1 (TPR domain protein); ACN98271.1 (Conserved hypothetical protein); ACN99677.1 (Identified by match to protein family HMM PF04055); glyQ (glycyl-tRNA synthetase, alpha subunit); glyS (glycyl-tRNA synthetase, beta subunit)
Mixed, incl. Two-component regulatory system, and OmpA family: ACN98877.1 (Putative phosphate regulon sensor protein); ACN98402.1 (Transcriptional activator protein CopR); ACN98819.1 (Putative zinc metalloprotease); ACN99334.1 (Conserved hypothetical protein); ACN98475.1 (Putative OmpA/MotB); ACN98975.1 (TPR domain protein)
Pilus assembly, and Pilus: ACN98101.1 (Hypothetical protein); ACN99388.1 (Fimbrial assembly protein (PilN)); ACN98201.1 (Hypothetical protein); ACN98725.1 (Hypothetical protein); ACN98423.1 (PilQ)
Mixed, incl. L28p-like, and Zinc-binding ribosomal protein: rpmB (Ribosomal protein L28); rpmE (Ribosomal protein L31); rpmH (Ribosomal protein L34); rpsU (Ribosomal protein S21); rpsT (Ribosomal protein S20); rpmG (Ribosomal protein L33)
Mixed, incl. Sulfur metabolism, and Signal: ACN98104.1 (Sulfide-quinone reductase); ACN98548.1 (Hypothetical protein); ACN99365.1 (sulfite:Cytochrome c oxidoreductase subunit B); ACN98165.1 (Oxidoreductase molybdopterin binding); rumA (23S rRNA (uracil-5-)-methyltransferase); ACN98403.1 (Putative lipoprotein); ACN99754.1 (Hypothetical protein); ACN98626.1 (Fic protein family); ACN98208.1 (Conserved hypothetical protein); ACN98873.1 (Putative septation protein spoVG); ACN98665.1 (Hypothetical protein); ACN99428.1 (Cytochrome c3 hydrogenase alpha); ACN98882.1 (Putative [NiFe] hydrogenase, gamma subunit); ACN99674.1 (Putative [NiFe] hydrogenase, delta subunit); ACN99237.1 (Putative [NiFe] hydrogenase, alpha subunit); ACN98196.1 (Sulfide-quinone reductase); ACN99055.1 (Outer membrane chaperone Skp); ACN98341.1 (Conserved hypothetical protein); ACN99250.1 (General glycosylation pathway protein); ACN98670.1 (Conserved hypothetical protein); ACN99061.1 (Conserved hypothetical protein); ACN98526.1 (4Fe-4S ferredoxin, iron-sulfur binding); ACN99579.1 (Conserved hypothetical protein); ACN98675.1 (Molybdopterin oxidoreductase); ACN99718.1 (Polysulphide reductase, NrfD); ACN98320.1 (Sulfur reductase FeS subunit); ACN99037.1 (Hypothetical protein); ACN98374.1 (Conserved hypothetical protein); ACN98700.1 (Selenate reductase subunit beta (Selenate reductaseiron-sulfur subunit); ACN99472.1 (Selenate reductase subunit alpha (Selenatereductase molybdenum subunit); ACN98914.1 (Conserved hypothetical protein); ACN99616.1 (Conserved hypothetical protein); ACN99263.1 (Desulfoferrodoxin, ferrous iron-binding region); ACN98650.1 (Outer membrane porin, OprD family); ACN98594.1 (Putative septum formation initiator subfamily); ACN98640.1 (Conserved hypothetical protein); ACN99498.1 (Flavocytochrome); ACN98903.1 (Sulfide dehydrogenase [flavocytochrome c] flavoprotein chain); ACN98486.1 (Sulfide dehydrogenase, flavoprotein subunit); ACN99776.1 (Monoheme cytochrome SoxX); ACN98672.1 (Conserved hypothetical protein); ACN99461.1 (Tat pathway signal sequence domain protein); ACN98681.1 (Sulfur oxidation protein SoxZ); ACN99195.1 (Diheme cytochrome SoxA); ACN98499.1 (Identified by match to protein family HMM PF00149); ACN98999.1 (Conserved domain protein); ACN98272.1 (Phosphate-selective porin O and P superfamily protein); ACN99066.1 (Conserved hypothetical protein); ACN99824.1 (Beta lactamase); ACN98844.1 (Conserved hypothetical protein); ACN99586.1 (Hypothetical protein); ACN99371.1 (Tellurite resistance protein TehB); ACN98417.1 (Sodium-driven multidrug efflux pump protein); ACN99134.1 (Hypothetical protein)
Mixed, incl. Sulfur metabolism, and Signal: ACN98104.1 (Sulfide-quinone reductase); ACN98548.1 (Hypothetical protein); ACN98208.1 (Conserved hypothetical protein); ACN98873.1 (Putative septation protein spoVG); ACN98665.1 (Hypothetical protein); ACN99428.1 (Cytochrome c3 hydrogenase alpha); ACN98882.1 (Putative [NiFe] hydrogenase, gamma subunit); ACN99674.1 (Putative [NiFe] hydrogenase, delta subunit); ACN99237.1 (Putative [NiFe] hydrogenase, alpha subunit); ACN98196.1 (Sulfide-quinone reductase); ACN99055.1 (Outer membrane chaperone Skp); ACN98341.1 (Conserved hypothetical protein); ACN99250.1 (General glycosylation pathway protein); ACN98670.1 (Conserved hypothetical protein); ACN99061.1 (Conserved hypothetical protein); ACN98526.1 (4Fe-4S ferredoxin, iron-sulfur binding); ACN99579.1 (Conserved hypothetical protein); ACN98675.1 (Molybdopterin oxidoreductase); ACN99718.1 (Polysulphide reductase, NrfD); ACN98320.1 (Sulfur reductase FeS subunit); ACN99037.1 (Hypothetical protein); ACN98374.1 (Conserved hypothetical protein); ACN98700.1 (Selenate reductase subunit beta (Selenate reductaseiron-sulfur subunit); ACN99472.1 (Selenate reductase subunit alpha (Selenatereductase molybdenum subunit); ACN98914.1 (Conserved hypothetical protein); ACN99616.1 (Conserved hypothetical protein); ACN99263.1 (Desulfoferrodoxin, ferrous iron-binding region); ACN98650.1 (Outer membrane porin, OprD family); ACN98594.1 (Putative septum formation initiator subfamily); ACN98640.1 (Conserved hypothetical protein); ACN99498.1 (Flavocytochrome); ACN98903.1 (Sulfide dehydrogenase [flavocytochrome c] flavoprotein chain); ACN98486.1 (Sulfide dehydrogenase, flavoprotein subunit); ACN99776.1 (Monoheme cytochrome SoxX); ACN98672.1 (Conserved hypothetical protein); ACN99461.1 (Tat pathway signal sequence domain protein); ACN98681.1 (Sulfur oxidation protein SoxZ); ACN99195.1 (Diheme cytochrome SoxA); ACN98499.1 (Identified by match to protein family HMM PF00149); ACN98999.1 (Conserved domain protein); ACN98272.1 (Phosphate-selective porin O and P superfamily protein); ACN99066.1 (Conserved hypothetical protein); ACN99824.1 (Beta lactamase); ACN98844.1 (Conserved hypothetical protein); ACN99586.1 (Hypothetical protein); ACN99371.1 (Tellurite resistance protein TehB); ACN98417.1 (Sodium-driven multidrug efflux pump protein); ACN99134.1 (Hypothetical protein)
Sulfur metabolism, and TT1751-like domain superfamily: ACN98104.1 (Sulfide-quinone reductase); ACN98873.1 (Putative septation protein spoVG); ACN98665.1 (Hypothetical protein); ACN99428.1 (Cytochrome c3 hydrogenase alpha); ACN98882.1 (Putative [NiFe] hydrogenase, gamma subunit); ACN99674.1 (Putative [NiFe] hydrogenase, delta subunit); ACN99237.1 (Putative [NiFe] hydrogenase, alpha subunit); ACN98196.1 (Sulfide-quinone reductase); ACN98341.1 (Conserved hypothetical protein); ACN99616.1 (Conserved hypothetical protein); ACN99498.1 (Flavocytochrome); ACN98903.1 (Sulfide dehydrogenase [flavocytochrome c] flavoprotein chain); ACN98486.1 (Sulfide dehydrogenase, flavoprotein subunit); ACN99776.1 (Monoheme cytochrome SoxX); ACN98672.1 (Conserved hypothetical protein); ACN99461.1 (Tat pathway signal sequence domain protein); ACN98681.1 (Sulfur oxidation protein SoxZ); ACN99195.1 (Diheme cytochrome SoxA); ACN98499.1 (Identified by match to protein family HMM PF00149); ACN98999.1 (Conserved domain protein); ACN99066.1 (Conserved hypothetical protein); ACN99824.1 (Beta lactamase); ACN98844.1 (Conserved hypothetical protein); ACN99586.1 (Hypothetical protein); ACN99371.1 (Tellurite resistance protein TehB); ACN98417.1 (Sodium-driven multidrug efflux pump protein); ACN99134.1 (Hypothetical protein)
Mixed, incl. Sulfur metabolism, and TT1751-like domain superfamily: ACN98341.1 (Conserved hypothetical protein); ACN99616.1 (Conserved hypothetical protein); ACN98486.1 (Sulfide dehydrogenase, flavoprotein subunit); ACN99776.1 (Monoheme cytochrome SoxX); ACN98672.1 (Conserved hypothetical protein); ACN99461.1 (Tat pathway signal sequence domain protein); ACN98681.1 (Sulfur oxidation protein SoxZ); ACN99195.1 (Diheme cytochrome SoxA); ACN98499.1 (Identified by match to protein family HMM PF00149); ACN98999.1 (Conserved domain protein); ACN99066.1 (Conserved hypothetical protein); ACN99824.1 (Beta lactamase); ACN98844.1 (Conserved hypothetical protein); ACN99586.1 (Hypothetical protein); ACN99371.1 (Tellurite resistance protein TehB); ACN98417.1 (Sodium-driven multidrug efflux pump protein); ACN99134.1 (Hypothetical protein)
Sulfur metabolism, and Thioredoxin-like: ACN98341.1 (Conserved hypothetical protein); ACN99616.1 (Conserved hypothetical protein); ACN98486.1 (Sulfide dehydrogenase, flavoprotein subunit); ACN99776.1 (Monoheme cytochrome SoxX); ACN98672.1 (Conserved hypothetical protein); ACN99461.1 (Tat pathway signal sequence domain protein); ACN98681.1 (Sulfur oxidation protein SoxZ); ACN99195.1 (Diheme cytochrome SoxA); ACN98499.1 (Identified by match to protein family HMM PF00149); ACN98999.1 (Conserved domain protein)
Sulfur metabolism: ACN99776.1 (Monoheme cytochrome SoxX); ACN99461.1 (Tat pathway signal sequence domain protein); ACN98681.1 (Sulfur oxidation protein SoxZ); ACN99195.1 (Diheme cytochrome SoxA); ACN98499.1 (Identified by match to protein family HMM PF00149)
Mixed, incl. Sulphur relay, DsrE/F-like, and Ketone catabolic process: ACN99066.1 (Conserved hypothetical protein); ACN99824.1 (Beta lactamase); ACN98844.1 (Conserved hypothetical protein); ACN99586.1 (Hypothetical protein); ACN99371.1 (Tellurite resistance protein TehB); ACN98417.1 (Sodium-driven multidrug efflux pump protein); ACN99134.1 (Hypothetical protein)
Sulfur metabolism: ACN98104.1 (Sulfide-quinone reductase); ACN99428.1 (Cytochrome c3 hydrogenase alpha); ACN98882.1 (Putative [NiFe] hydrogenase, gamma subunit); ACN99674.1 (Putative [NiFe] hydrogenase, delta subunit); ACN99237.1 (Putative [NiFe] hydrogenase, alpha subunit); ACN98196.1 (Sulfide-quinone reductase); ACN99498.1 (Flavocytochrome); ACN98903.1 (Sulfide dehydrogenase [flavocytochrome c] flavoprotein chain)
Mixed, incl. Porin domain superfamily, and 4Fe-4S binding domain: ACN98548.1 (Hypothetical protein); ACN98208.1 (Conserved hypothetical protein); ACN99055.1 (Outer membrane chaperone Skp); ACN99250.1 (General glycosylation pathway protein); ACN98670.1 (Conserved hypothetical protein); ACN99061.1 (Conserved hypothetical protein); ACN98526.1 (4Fe-4S ferredoxin, iron-sulfur binding); ACN99579.1 (Conserved hypothetical protein); ACN98675.1 (Molybdopterin oxidoreductase); ACN99718.1 (Polysulphide reductase, NrfD); ACN98320.1 (Sulfur reductase FeS subunit); ACN99037.1 (Hypothetical protein); ACN98374.1 (Conserved hypothetical protein); ACN98700.1 (Selenate reductase subunit beta (Selenate reductaseiron-sulfur subunit); ACN99472.1 (Selenate reductase subunit alpha (Selenatereductase molybdenum subunit); ACN98914.1 (Conserved hypothetical protein); ACN99263.1 (Desulfoferrodoxin, ferrous iron-binding region); ACN98650.1 (Outer membrane porin, OprD family); ACN98594.1 (Putative septum formation initiator subfamily); ACN98640.1 (Conserved hypothetical protein); ACN98272.1 (Phosphate-selective porin O and P superfamily protein)
Mixed, incl. 4Fe-4S binding domain, and Nitrate metabolic process: ACN99250.1 (General glycosylation pathway protein); ACN99061.1 (Conserved hypothetical protein); ACN98526.1 (4Fe-4S ferredoxin, iron-sulfur binding); ACN99579.1 (Conserved hypothetical protein); ACN98675.1 (Molybdopterin oxidoreductase); ACN99718.1 (Polysulphide reductase, NrfD); ACN98320.1 (Sulfur reductase FeS subunit); ACN99037.1 (Hypothetical protein); ACN98374.1 (Conserved hypothetical protein); ACN98700.1 (Selenate reductase subunit beta (Selenate reductaseiron-sulfur subunit); ACN99472.1 (Selenate reductase subunit alpha (Selenatereductase molybdenum subunit); ACN99263.1 (Desulfoferrodoxin, ferrous iron-binding region); ACN98650.1 (Outer membrane porin, OprD family)
4Fe-4S binding domain, and Peptide binding: ACN98526.1 (4Fe-4S ferredoxin, iron-sulfur binding); ACN99579.1 (Conserved hypothetical protein); ACN98675.1 (Molybdopterin oxidoreductase); ACN99718.1 (Polysulphide reductase, NrfD); ACN98320.1 (Sulfur reductase FeS subunit)
Mixed, incl. Septum formation initiator, and Sporulation: ACN98548.1 (Hypothetical protein); ACN98208.1 (Conserved hypothetical protein); ACN98670.1 (Conserved hypothetical protein); ACN98914.1 (Conserved hypothetical protein); ACN98594.1 (Putative septum formation initiator subfamily); ACN98272.1 (Phosphate-selective porin O and P superfamily protein)
Mixed, incl. Met-10+ like-protein, and Immunoglobulin E-set: ACN99365.1 (sulfite:Cytochrome c oxidoreductase subunit B); ACN98165.1 (Oxidoreductase molybdopterin binding); rumA (23S rRNA (uracil-5-)-methyltransferase); ACN98403.1 (Putative lipoprotein); ACN99754.1 (Hypothetical protein)
Mixed, incl. Lipid transport, and Glycosyltransferase RgtA/B/C/D-like: ACN98446.1 (Putative toluene tolerance protein Ttg2B); ACN99781.1 (Mce related protein); cdsA (Phosphatidate cytidylyltransferase); uppS (Di-trans,poly-cis-decaprenylcistransferase); ACN98986.1 (TPR repeat protein); ACN98266.1 (NADH dehydrogenase subunit 2); ACN98189.1 (Deoxyguanosinetriphosphate triphosphohydrolase); ACN99304.1 (Conserved hypothetical protein); ACN98286.1 (Conserved hypothetical protein); ACN98639.1 (Dolichyl-phosphate-mannose-protein mannosyltransferase); ACN99412.1 (Dolichyl-phosphate-mannose-protein mannosyltransferase); ACN98660.1 (Methionine import ATP-binding protein MetN); ACN99724.1 (Conserved hypothetical protein); ACN99148.1 (Hypothetical protein); ACN98465.1 (Histidine kinase); ACN99180.1 (Sigma-54 dependent transcriptional regulator/response regulator)
Phospholipid transport, and Glycosyltransferase RgtA/B/C/D-like: ACN98446.1 (Putative toluene tolerance protein Ttg2B); ACN99781.1 (Mce related protein); ACN98639.1 (Dolichyl-phosphate-mannose-protein mannosyltransferase); ACN99412.1 (Dolichyl-phosphate-mannose-protein mannosyltransferase); ACN98660.1 (Methionine import ATP-binding protein MetN)
Mixed, incl. dGTP metabolic process, and Tetratricopeptide repeat: cdsA (Phosphatidate cytidylyltransferase); uppS (Di-trans,poly-cis-decaprenylcistransferase); ACN98986.1 (TPR repeat protein); ACN98266.1 (NADH dehydrogenase subunit 2); ACN98189.1 (Deoxyguanosinetriphosphate triphosphohydrolase); ACN99304.1 (Conserved hypothetical protein); ACN98286.1 (Conserved hypothetical protein)
Mixed, incl. Heme binding, and GNAT domain: ACN99073.1 (Conserved hypothetical protein); ACN99184.1 (Identified by match to protein family HMM PF01073); ACN99345.1 (Antibiotic biosynthesis monooxygenase family protein); ACN98857.1 (Putative cytochrome c subfamily); ACN99049.1 (Putative cytochrome c oxidase, subunit I); ACN99169.1 (Cytochrome c oxidase, Cbb3-type, subunit II); ACN99689.1 (Hypothetical protein); ACN99385.1 (Hypothetical protein); ACN98159.1 (Cytochrome c oxidase, Cbb3-type, subunit III); bpsA (Conserved hypothetical protein); ACN98205.1 (Hypothetical protein); ACN98746.1 (Putative lipoprotein); rimI (Ribosomal-protein-alanine acetyltransferase); ACN98752.1 (Conserved hypothetical protein); ACN99569.1 (Ribosomal large subunit pseudouridine synthase D); ACN98749.1 (Heavy-metal-associated domain protein)
Mixed, incl. GNAT domain, and Cytochrome c-552/4: ACN98205.1 (Hypothetical protein); ACN98746.1 (Putative lipoprotein); rimI (Ribosomal-protein-alanine acetyltransferase); ACN98752.1 (Conserved hypothetical protein); ACN99569.1 (Ribosomal large subunit pseudouridine synthase D)
Mixed, incl. 4Fe-4S dicluster domain, and Cytochrome-c oxidase activity: ACN99073.1 (Conserved hypothetical protein); ACN98857.1 (Putative cytochrome c subfamily); ACN99049.1 (Putative cytochrome c oxidase, subunit I); ACN99169.1 (Cytochrome c oxidase, Cbb3-type, subunit II); ACN98749.1 (Heavy-metal-associated domain protein)
Mixed, incl. AhpC/TSA family, and Oxidoreductase activity, acting on a sulfur group of donors: ACN98840.1 (Oxidoreductase, molybdopterin binding); ACN99084.1 (Hypothetical protein); ACN98160.1 (Conserved hypothetical protein); gufA (GufA protein); ACN98390.1 (Putative cytochrome c assembly protein); ACN99634.1 (Pterin-4-alpha-carbinolamine dehydratase); ACN98740.1 (Dinitrogenase iron-molybdenum cofactor biosynthesis protein); ACN99266.1 (2-octaprenylphenol hydroxylase); ACN99158.1 (Conserved hypothetical protein); ACN98984.1 (Transcriptional regulator, LysR family); tpx (Thiol peroxidase (Scavengase P20)); ACN98655.1 (Hypothetical protein); ACN99696.1 (FAD-dependent pyridine nucleotide-disulphide oxidoreductase); ACN98255.1 (Superoxide dismutase (Fe)); ACN99556.1 (Cytochrome c, class I); ACN99333.1 (Cytochrome c552); ACN98106.1 (Hypothetical protein); ahpC (Alkyl hydroperoxide reductase, C subunit); ACN98909.1 (Hypothetical protein)
Mixed, incl. Oxidoreductase activity, acting on a sulfur group of donors, NAD(P) as acceptor, and Cytochrome c: ACN99158.1 (Conserved hypothetical protein); ACN98984.1 (Transcriptional regulator, LysR family); tpx (Thiol peroxidase (Scavengase P20)); ACN98655.1 (Hypothetical protein); ACN99696.1 (FAD-dependent pyridine nucleotide-disulphide oxidoreductase); ACN98255.1 (Superoxide dismutase (Fe)); ACN99556.1 (Cytochrome c, class I); ACN99333.1 (Cytochrome c552); ACN98106.1 (Hypothetical protein); ahpC (Alkyl hydroperoxide reductase, C subunit); ACN98909.1 (Hypothetical protein)
AhpC/TSA family, and Response to reactive oxygen species: ACN99158.1 (Conserved hypothetical protein); ACN98984.1 (Transcriptional regulator, LysR family); tpx (Thiol peroxidase (Scavengase P20)); ACN98255.1 (Superoxide dismutase (Fe)); ahpC (Alkyl hydroperoxide reductase, C subunit)
Mixed, incl. Polyol biosynthetic process, and Nitrogen cycle metabolic process: ACN98160.1 (Conserved hypothetical protein); gufA (GufA protein); ACN98390.1 (Putative cytochrome c assembly protein); ACN99634.1 (Pterin-4-alpha-carbinolamine dehydratase); ACN98740.1 (Dinitrogenase iron-molybdenum cofactor biosynthesis protein)
Mixed, incl. Ferric-uptake regulator, and Cell envelope organization: ACN99275.1 (Transcriptional regulator); ACN98918.1 (Conserved protein YwrF); ACN99458.1 (Conserved hypothetical protein); tatC (Twin arginine-targeting protein translocase TatC); tatB (Twin arginine-targeting protein translocase TatB); ACN99010.1 (Putative outer membrane protein, OMP85 family); ACN98235.1 (Transcriptional regulator, Fur family); ACN99228.1 (Oxidoreductase, molybdopterin binding protein); ACN98472.1 (Extradiol dioxygenase small subuint and ferredoxin fusion protein); ACN99008.1 (MacA); ACN99477.1 (Identified by match to protein family HMM PF02080); ACN99675.1 (Lytic murein transglycosylase); ACN99201.1 (Ribosomal large subunit pseudouridine synthase D); ACN99493.1 (Identified by match to protein family HMM PF04341); ACN98891.1 (Sodium:solute symporter); ACN99639.1 (Cyclic nucleotide binding protein); ACN99188.1 (Thiol:disulfide interchange protein DsbC); ACN99374.1 (DNA uptake lipoprotein); murI (Glutamate racemase)
Mixed, incl. Cell envelope organization, and Sodium/solute symporter: ACN99010.1 (Putative outer membrane protein, OMP85 family); ACN99493.1 (Identified by match to protein family HMM PF04341); ACN98891.1 (Sodium:solute symporter); ACN99639.1 (Cyclic nucleotide binding protein); ACN99188.1 (Thiol:disulfide interchange protein DsbC); ACN99374.1 (DNA uptake lipoprotein); murI (Glutamate racemase)
Ferric-uptake regulator, and TAT protein transport complex: ACN99275.1 (Transcriptional regulator); ACN98918.1 (Conserved protein YwrF); ACN99458.1 (Conserved hypothetical protein); tatC (Twin arginine-targeting protein translocase TatC); tatB (Twin arginine-targeting protein translocase TatB); ACN98235.1 (Transcriptional regulator, Fur family)
Mixed, incl. SGNH hydrolase superfamily, and Histone-like DNA-binding protein: ACN99645.1 (Conserved hypothetical protein); ACN99425.1 (Peptidase, M23/M37 family); ACN98428.1 (Antioxidant, AhpC/TSA family); tatA (Conserved domain protein); ACN98190.1 (Hypothetical protein); ACN99338.1 (Hpa2); ACN99748.1 (O-acetyltransferase OatA); ACN99104.1 (Putative O-acetyltransferase); ACN99755.1 (DNA replication protein DnaC); ACN98969.1 (Identified by match to protein family HMM PF08220); ACN99723.1 (DNA-binding protein HU 1 (DNA-binding protein II) (HB)); ACN98507.1 (Integration host factor, beta subunit); ACN98592.1 (Conserved domain protein)
Histone-like DNA-binding protein, and Dimeric alpha-beta barrel: ACN98190.1 (Hypothetical protein); ACN99338.1 (Hpa2); ACN99723.1 (DNA-binding protein HU 1 (DNA-binding protein II) (HB)); ACN98507.1 (Integration host factor, beta subunit); ACN98592.1 (Conserved domain protein)
Mixed, incl. De novo CTP biosynthetic process, and Transcription termination: infB (Translation initiation factor IF-2); nusA (Transcription termination factor NusA); rimP (Conserved hypothetical protein); frr (Ribosome recycling factor); pyrH (UMP kinase); tsf (Translation elongation factor Ts)
Mixed, incl. Thiamine diphosphate metabolic process, and Ubiquinone and other terpenoid-quinone biosynthesis: thiD (Phosphomethylpyrimidine kinase); pdxJ (Pyridoxine 5'-phosphate synthase); ACN98198.1 (Menaquinone biosynthesis decarboxylase, family); ACN98865.1 (Thiamine-phosphate pyrophosphorylase); ACN98325.1 (Conserved domain protein); thiO (Glycine oxidase ThiO); mqnA (Conserved hypothetical protein); ACN98734.1 (Putative 4-hydroxybenzoate polyprenyltransferase); thiE (Thiamine-phosphate pyrophosphorylase); mqnE (Putative menaquinone biosynthesis protein, family); ACN99155.1 (Uba/thif-type NAD/fad binding fold protein); ACN98961.1 (Conserved hypothetical protein); ACN98262.1 (Identified by match to protein family HMM PF02082); ACN99393.1 (Cupin domain protein); ACN98649.1 (Putative membrane protein); ACN99097.1 (Conserved domain protein); ACN98979.1 (Conserved hypothetical protein); ACN98466.1 (Molybdopterin-synthase adenylyltransferase); ACN99274.1 (Conserved domain protein); ACN98515.1 (DsrE protein); ACN98619.1 (DsrE protein); ACN99596.1 (Protein TusB (tRNA 2-thiouridine synthesizing protein B)); pdxA (4-hydroxythreonine-4-phosphate dehydrogenase); thiS (Thiamine biosynthesis protein ThiS); thiC (Thiamine biosynthesis protein ThiC); ACN99444.1 (Conserved hypothetical protein); ubiX (Phenylacrylic acid decarboxylase (PAD)); ACN98937.1 (Conserved domain protein); ACN99491.1 (Conserved hypothetical protein); ACN98509.1 (Sulfurtransferase TusA); ACN98107.1 (Fe-S cluster assembly protein NifU); ACN99747.1 (Cysteine desulfurase); ACN98168.1 (Hypothetical protein); mqnD (Conserved hypothetical protein); thiG (Thiazole biosynthesis protein ThiG); mqnC (Menaquinone biosynthesis protein, family); ACN98945.1 (Cysteine desulfurase (Nitrogenase metalloclustersbiosynthesis protein )
